Hyaluronan biosynthesis in Cervus elaphus hippelaphus

Class: Glycan biosynthesis. Proteins placed by automatic annotation (unreviewed entries).

Member: hyaluronan synthase (EC 2.4.1.212). Genes: Celaphus_00016231 (A0A212CDP4)
  N-acetyl-beta-D-glucosaminyl-(1->4)-[hyaluronan](n) + UDP-alpha-D-glucuronate = [hyaluronan](n+1) + UDP + H(+) [RHEA:12528]
  [hyaluronan](n) + UDP-N-acetyl-alpha-D-glucosamine = N-acetyl-beta-D-glucosaminyl-(1->4)-[hyaluronan](n) + UDP + H(+) [RHEA:20465]
Member: hyaluronan synthase (EC 2.4.1.212). Genes: Celaphus_00016232 (A0A212CE49)
  [hyaluronan](n) + UDP-N-acetyl-alpha-D-glucosamine = N-acetyl-beta-D-glucosaminyl-(1->4)-[hyaluronan](n) + UDP + H(+) [RHEA:20465]
  N-acetyl-beta-D-glucosaminyl-(1->4)-[hyaluronan](n) + UDP-alpha-D-glucuronate = [hyaluronan](n+1) + UDP + H(+) [RHEA:12528]
